Peptidoglycan recycling in Epibacterium ulvae

Class: Cell wall biogenesis. Proteins placed by automatic annotation (unreviewed entries).

Member: anhydro-N-acetylmuramic acid kinase (EC 2.7.1.170). Genes: anmK (SAMN04488118_103410, A0A1G5QB78)
  1,6-anhydro-N-acetyl-beta-muramate + ATP + H2O = N-acetyl-D-muramate 6-phosphate + ADP + H(+) [RHEA:24952]
